A KEGG organism pathway
Organism: Serratia nevei (Prokaryotes > Bacteria > Enterobacteria > Serratia)
The steps and any description are KEGG's general ones. This genome's genes are matched to them by orthology.

Reactions:
  Propenoyl-CoA <=> 3-Hydroxypropionyl-CoA. 3-Hydroxypropionyl-CoA <=> Propenoyl-CoA + H2O (R03045, EC 4.2.1.17). Catalysed by enoyl-CoA hydratase: OI978_16970; 3-hydroxyacyl-CoA dehydrogenase / enoyl-CoA hydratase / 3-hydroxybutyryl-CoA epimerase: fadJ (OI978_15020); 3-hydroxyacyl-CoA dehydrogenase / enoyl-CoA hydratase / 3-hydroxybutyryl-CoA epimerase / enoyl-CoA isomerase: fadB (OI978_05295).
  3-Oxopropanoate => Acetyl-CoA. 3-Oxopropanoate + CoA + NAD+ <=> Acetyl-CoA + CO2 + NADH + H+ (R00705, EC 1.2.1.18, 1.2.1.27). Catalysed by malonate-semialdehyde dehydrogenase (acetylating) / methylmalonate-semialdehyde dehydrogenase: OI978_03745, OI978_07675.
  3-Oxopropanoate => Acetyl-CoA. 3-Oxopropanoate + CoA + NADP+ <=> Acetyl-CoA + CO2 + NADPH + H+ (R00706, EC 1.2.1.18). Catalysed by malonate-semialdehyde dehydrogenase (acetylating) / methylmalonate-semialdehyde dehydrogenase: OI978_03745, OI978_07675.
  Oxaloacetate + Propanoyl-CoA <=> 2-Methylcitrate. 2-Methylcitrate + CoA <=> Propanoyl-CoA + Oxaloacetate + H2O (R00931, EC 2.3.3.5). Catalysed by 2-methylcitrate synthase: prpC (OI978_26515).
  2-Methylcitrate => (Z)-But-2-ene-1,2,3-tricarboxylate. 2-Methylcitrate <=> (Z)-But-2-ene-1,2,3-tricarboxylate + H2O (R04424, EC 4.2.1.79). Catalysed by 2-methylcitrate dehydratase: OI978_26510.
  (Z)-But-2-ene-1,2,3-tricarboxylate <=> (2S,3R)-3-Hydroxybutane-1,2,3-tricarboxylate. (2S,3R)-3-Hydroxybutane-1,2,3-tricarboxylate <=> (Z)-But-2-ene-1,2,3-tricarboxylate + H2O (R04425, EC 4.2.1.99). Catalysed by aconitate hydratase 2 / 2-methylisocitrate dehydratase: acnB (OI978_10800).
  (2S,3R)-3-Hydroxybutane-1,2,3-tricarboxylate <=> Succinate. (2S,3R)-3-Hydroxybutane-1,2,3-tricarboxylate <=> Pyruvate + Succinate (R00409, EC 4.1.3.30). Catalysed by methylisocitrate lyase: prpB (OI978_26520).
  Propanoyl-CoA <=> Propionyladenylate. Propionyladenylate + CoA <=> AMP + Propanoyl-CoA (R00926, EC 6.2.1.1). Catalysed by acetyl-CoA synthetase: acs (OI978_05020).
  Propionyladenylate <=> Propanoate. ATP + Propanoate <=> Diphosphate + Propionyladenylate (R01354, EC 6.2.1.1). Catalysed by acetyl-CoA synthetase: acs.
  Propanoyl phosphate <=> Propanoyl-CoA. Propanoyl-CoA + Orthophosphate <=> Propanoyl phosphate + CoA (R00921, EC 2.3.1.8). Catalysed by phosphate acetyltransferase: pta (OI978_15325).
  2-Oxobutanoate <=> Propanoyl-CoA. 2-Oxobutanoate + CoA <=> Propanoyl-CoA + Formate (R06987, EC 2.3.1.54). Catalysed by formate C-acetyltransferase: pflB (OI978_24985).
  Enzyme N6-(dihydrolipoyl)lysine => Enzyme N6-(lipoyl)lysine. Enzyme N6-(dihydrolipoyl)lysine + NAD+ <=> Enzyme N6-(lipoyl)lysine + NADH + H+ (R07618, EC 1.8.1.4). Catalysed by dihydrolipoyl dehydrogenase: OI978_07220, lpdA (OI978_10795).
  Propanoate <=> Propanoyl phosphate. ATP + Propanoate <=> ADP + Propanoyl phosphate (R01353, EC 2.7.2.1). Catalysed by acetate kinase: ackA (OI978_15330).
  Propenoyl-CoA => Propanoyl-CoA. Propanoyl-CoA + NADP+ <=> Propenoyl-CoA + NADPH + H+ (R00919, EC 1.3.1.-). Catalysed by acrylyl-CoA reductase (NADPH): OI978_08965.
  3-Oxopropanoate <=> beta-Alanine. L-Alanine + 3-Oxopropanoate <=> Pyruvate + beta-Alanine (R00907, EC 2.6.1.18). Catalysed by beta-alanine--pyruvate transaminase: OI978_03740.
  beta-Alanine <=> 3-Oxopropanoate. beta-Alanine + 2-Oxoglutarate <=> 3-Oxopropanoate + L-Glutamate (R00908, EC 2.6.1.19). Catalysed by 4-aminobutyrate aminotransferase: OI978_09500; 4-aminobutyrate aminotransferase / (S)-3-amino-2-methylpropionate transaminase / 5-aminovalerate transaminase: OI978_00910.
  Acetyl-CoA => Malonyl-CoA. ATP + Acetyl-CoA + HCO3- <=> ADP + Orthophosphate + Malonyl-CoA (R00742, EC 6.4.1.2). Catalysed by acetyl-CoA carboxylase, biotin carboxylase subunit: accC (OI978_08940); acetyl-CoA carboxylase carboxyl transferase subunit alpha: accA (OI978_12530); acetyl-CoA carboxylase carboxyl transferase subunit beta: accD (OI978_15210); acetyl-CoA carboxylase biotin carboxyl carrier protein: accB (OI978_08945).
  (S)-Methylmalonate semialdehyde => Propanoyl-CoA. (S)-Methylmalonate semialdehyde + CoA + NAD+ <=> Propanoyl-CoA + CO2 + NADH + H+ (R00935, EC 1.2.1.27). Catalysed by malonate-semialdehyde dehydrogenase (acetylating) / methylmalonate-semialdehyde dehydrogenase: OI978_03745, OI978_07675.
  Succinate <=> Succinyl-CoA. ATP + Succinate + CoA <=> ADP + Orthophosphate + Succinyl-CoA (R00405, EC 6.2.1.5). Catalysed by succinyl-CoA synthetase alpha subunit: sucD (OI978_00315); succinyl-CoA synthetase beta subunit: sucC (OI978_00320).
  Glycerone phosphate => Methylglyoxal. Glycerone phosphate <=> Methylglyoxal + Orthophosphate (R01016, EC 4.2.3.3). Catalysed by methylglyoxal synthase: OI978_24685.
  Methylglyoxal => Hydroxyacetone. Methylglyoxal + NADPH + H+ <=> Hydroxyacetone + NADP+ (R02528, EC 1.1.1.-). Catalysed by NADP-dependent alcohol dehydrogenase: yqhD (OI978_09980).
  Hydroxyacetone => Propane-1,2-diol. Propane-1,2-diol + NAD+ <=> Hydroxyacetone + NADH + H+ (R10717, EC 1.1.1.6). Catalysed by glycerol dehydrogenase: OI978_09850.
  (S)-Lactaldehyde <=> Methylglyoxal. (S)-Lactaldehyde + NAD+ <=> Methylglyoxal + NADH + H+ (R10715, EC 1.1.1.6). Catalysed by glycerol dehydrogenase: OI978_09850.

This pathway is Propanoate metabolism - Serratia nevei.
KEGG pathway snev00640
Class: Metabolism > Carbohydrate metabolism

Modules complete in this genome:
  Methylcitrate cycle (M00982)
